A KEGG organism pathway
Organism: Prionailurus bengalensis (leopard cat) (Eukaryotes > Animals > Mammals > Carnivora)
Genes are placed on KEGG's reference pathway by orthology. The organism may not use every step.

[Reaction sequence 1]
Step 1: [Protein]-L-serine => (Xyl)1 (Ser)1. UDP-D-xylose + [Protein]-L-serine <=> UDP + G00154 (R05925, EC 2.4.2.26). Catalysed by protein xylosyltransferase: XYLT1 (122471624), XYLT2 (122485382).
Step 2: (Xyl)1 (Ser)1 => (Gal)1 (Xyl)1 (Ser)1. UDP-D-galactose + G00154 <=> UDP + G00155 (R05926, EC 2.4.1.133). Catalysed by xylosylprotein 4-beta-galactosyltransferase: B4GALT7 (122486414).
Step 3: (Gal)1 (Xyl)1 (Ser)1 => (Gal)2 (Xyl)1 (Ser)1. UDP-D-galactose + G00155 <=> UDP + G00156 (R05927, EC 2.4.1.134). Catalysed by galactosylxylosylprotein 3-beta-galactosyltransferase: B3GALT6 (122479773).
Step 4: (Gal)2 (Xyl)1 (Ser)1 => (Gal)2 (GlcA)1 (Xyl)1 (Ser)1. UDP-D-glucuronate + G00156 <=> UDP + G00157 (R05928, EC 2.4.1.135). Catalysed by galactosylgalactosylxylosylprotein 3-beta-glucuronosyltransferase 3: B3GAT3 (122483892).

[Reaction sequence 2]
Step 1: (Gal)2 (GlcA)1 (Xyl)1 (Ser)1 => (Gal)2 (GlcA)1 (GlcNAc)1 (Xyl)1 (Ser)1. UDP-N-acetyl-D-glucosamine + G00157 <=> UDP + G00162 (R05930, EC 2.4.1.223). Catalysed by alpha-1,4-N-acetylglucosaminyltransferase EXTL2: EXTL2 (122480841); alpha-1,4-N-acetylglucosaminyltransferase EXTL3: EXTL3 (122474042).
Step 2: (Gal)2 (GlcA)1 (GlcNAc)1 (Xyl)1 (Ser)1 => (Gal)2 (GlcA)2 (GlcNAc)1 (Xyl)1 (Ser)1. UDP-D-glucuronate + G00162 <=> UDP + G00163 (R05935, EC 2.4.1.225). Catalysed by glucuronyl/N-acetylglucosaminyl transferase EXT1: EXT1 (122495739); glucuronyl/N-acetylglucosaminyl transferase EXT2: EXT2 (122483728).
Step 3: (Gal)2 (GlcA)2 (GlcNAc)1 (Xyl)1 (Ser)1 => (Gal)2 (GlcA)2 (GlcNAc)2 (Xyl)1 (Ser)1. UDP-N-acetyl-D-glucosamine + G00163 <=> UDP + G00164 (R05936, EC 2.4.1.224). Catalysed by alpha-1,4-N-acetylglucosaminyltransferase EXTL1: EXTL1 (122480109); alpha-1,4-N-acetylglucosaminyltransferase EXTL3: EXTL3.

[Further reactions]
* G00164 + UDP-D-glucuronate <=> G00165 + UDP (R10138, EC 2.4.1.225). Catalysed by glucuronyl/N-acetylglucosaminyl transferase EXT1: EXT1; glucuronyl/N-acetylglucosaminyl transferase EXT2: EXT2.
* G00165 + UDP-N-acetyl-D-glucosamine <=> G13062 + UDP (R10139, EC 2.4.1.224). Catalysed by glucuronyl/N-acetylglucosaminyl transferase EXT1: EXT1; glucuronyl/N-acetylglucosaminyl transferase EXT2: EXT2.

[Other genes on the map]
* HS3ST1 (122479036): heparan sulfate glucosamine 3-O-sulfotransferase 1 [K01024; EC 2.8.2.23]
* GLCE (122467608): D-glucuronyl C5-epimerase [K01793; EC 5.1.3.17]
* HS2ST1 (122480735): heparan sulfate 2-O-sulfotransferase HS2ST1 [K02513; EC 2.8.2.-]
* HS6ST1 (122481211): heparan sulfate 6-O-sulfotransferase HS6ST1 [K02514; EC 2.8.2.-]
* NDST1 (122493372): bifunctional heparan sulfate N-deacetylase/N-sulfotransferase 1 [K02576; EC 3.5.1.-, 2.8.2.8]
* NDST2 (122493464): bifunctional heparan sulfate N-deacetylase/N-sulfotransferase 2 isoform X1 [K02577; EC 3.5.1.-, 2.8.2.8]
* NDST3 (122476798): LOW QUALITY PROTEIN: bifunctional heparan sulfate N-deacetylase/N-sulfotransferase 3 [K02578; EC 3.5.1.-, 2.8.2.8]
* NDST4 (122476828): bifunctional heparan sulfate N-deacetylase/N-sulfotransferase 4 [K02579; EC 3.5.1.-, 2.8.2.8]
* HS3ST2 (122471560): heparan sulfate glucosamine 3-O-sulfotransferase 2 [K07808; EC 2.8.2.29]
* HS3ST3A1 (122484978): heparan sulfate glucosamine 3-O-sulfotransferase 3A1 [K07809; EC 2.8.2.30]
* 122484982: heparan sulfate glucosamine 3-O-sulfotransferase 3B1 [K07809; EC 2.8.2.30]
* HS6ST2 (122476797): heparan sulfate 6-O-sulfotransferase HS6ST2 [K08102; EC 2.8.2.-]
* HS6ST3 (122484072): heparan sulfate 6-O-sulfotransferase HS6ST3 [K08103; EC 2.8.2.-]
* HS3ST5 (122489891): heparan sulfate glucosamine 3-O-sulfotransferase 5 [K08104; EC 2.8.2.23]

This pathway is Glycosaminoglycan biosynthesis - heparan sulfate / heparin - Prionailurus bengalensis (leopard cat).
KEGG pathway pbg00534
Class: Metabolism > Glycan biosynthesis and metabolism

[Modules complete in this genome]
* Glycosaminoglycan biosynthesis, linkage tetrasaccharide (M00057)
* Glycosaminoglycan biosynthesis, heparan sulfate backbone (M00059)
